Organism: Panthera leo. Proteins placed by automatic annotation (unreviewed entries).

Sub-pathway: pyruvate from L-alanine
Step 1 of 1: alanine transaminase (EC 2.6.1.2). Genes: GPT2 (A0A8C8XH70), ENSPLOG00000022262.1 (A0A8C8Y9P0)
  L-alanine + 2-oxoglutarate = pyruvate + L-glutamate [RHEA:19453]

Pathway: L-alanine degradation via transaminase pathway (amino-acid degradation) in Panthera leo.
